Biotin biosynthesis in Kushneria marisflavi SW32

Genome GCF_002157205.1 (Gammaproteobacteria); 6 of 8 orthologous groups present.

- UbiE, Ubiquinone/menaquinone biosynthesis C-methylase UbiE/MenG (COG2226): B9H00_RS01670 (WP_086899192.1, 260 aa), B9H00_RS03525 (WP_086899500.1, 279 aa), B9H00_RS10215 (WP_086900571.1, 268 aa), B9H00_RS11325 (WP_086900752.1, 196 aa), B9H00_RS12635 (WP_086900942.1, 248 aa)
- BioF, 7-keto-8-aminopelargonate synthetase (COG0156; EC 2.3.1.47): B9H00_RS10225 (WP_236944251.1, 405 aa)
  6-carboxyhexanoyl-[ACP] + L-alanine + H(+) = (8S)-8-amino-7-oxononanoate + holo-[ACP] + CO2
- BioA, Adenosylmethionine-8-amino-7-oxononanoate aminotransferase (COG0161; EC 2.6.1.62): B9H00_RS10205 (WP_086900569.1, 449 aa)
  (8S)-8-amino-7-oxononanoate + S-adenosyl-L-methionine = S-adenosyl-4-methylsulfanyl-2-oxobutanoate + (7R,8S)-7,8-diammoniononanoate
- BioD, Dethiobiotin synthetase (COG0132; EC 6.3.3.3): B9H00_RS10210 (WP_086900570.1, 243 aa)
  (7R,8S)-7,8-diammoniononanoate + CO2 + ATP = (4R,5S)-dethiobiotin + ADP + phosphate + 3 H(+)
- BioB, Biotin synthase (COG0502; EC 2.8.1.6): B9H00_RS10230 (WP_086900573.1, 357 aa)
  (4R,5S)-dethiobiotin + (sulfur carrier)-SH + 2 reduced [2Fe-2S]-[ferredoxin] + 2 S-adenosyl-L-methionine = (sulfur carrier)-H + biotin + 2 5'-deoxyadenosine + 2 L-methionine + 2 oxidized [2Fe-2S]-[ferredoxin]
- BirA2, Biotin-protein ligase (COG0340; EC 6.3.4.15): B9H00_RS11435 (WP_086900769.1, 326 aa)
  biotin + L-lysyl-[protein] + ATP = N(6)-biotinyl-L-lysyl-[protein] + AMP + diphosphate + H(+)
Not found in this genome: CypX (COG2124), BioW (COG1424)
